MapMan bin: Solute transport > carrier-mediated transport > nucleoside transporter (ENT)
Species: Physcomitrium patens
Database: MapMan bin assignment (PLAZA 5.0)
Identifier: 24.2.16
Parent bin: Solute transport > carrier-mediated transport

Genes assigned to this bin (4):
- LOC112278776 (equilibrative nucleotide transporter 3)
- LOC112277122 (equilibrative nucleotide transporter 3)
- LOC112273371 (equilibrative nucleotide transporter 8)
- LOC112287995 (equilibrative nucleotide transporter 1)
